L-histidine degradation into L-glutamate in Caldovatus sediminis

Class: Amino-acid degradation. Proteins placed by automatic annotation (unreviewed entries).

Sub-pathway: N-formimidoyl-L-glutamate from L-histidine
Step 1 of 3: histidine ammonia-lyase (EC 4.3.1.3). Genes: hutH (GCM10010964_17160, A0A8J3EAQ7)
  L-histidine = trans-urocanate + NH4(+) [RHEA:21232]
Step 2 of 3: urocanate hydratase (EC 4.2.1.49). Genes: hutU (GCM10010964_17170, A0A8J3EDE0)
  4-imidazolone-5-propanoate = trans-urocanate + H2O [RHEA:13101]
Step 3 of 3: imidazolonepropionase (EC 3.5.2.7). Genes: hutI (GCM10010964_17150, A0A8J3EC45)
  4-imidazolone-5-propanoate + H2O = N-formimidoyl-L-glutamate [RHEA:23660]
